A KEGG organism pathway
Organism: Xylophilus rhododendri (Prokaryotes > Bacteria > Betaproteobacteria > Xylophilus)
Derived from the reference map by orthology, which does not show that the pathway is active here.

Reaction sequence 1:
(1) Acetyl-[acyl-carrier protein] + Malonyl-[acyl-carrier protein] => Acetoacetyl-[acp]. Acetyl-[acyl-carrier protein] + Malonyl-[acyl-carrier protein] <=> Acetoacetyl-[acp] + CO2 + Acyl-carrier protein (R04355, EC 2.3.1.179). Catalysed by 3-oxoacyl-[acyl-carrier-protein] synthase II: fabF (GT347_08565).
(2) Acetoacetyl-[acp] <=> (3R)-3-Hydroxybutanoyl-[acyl-carrier protein]. (3R)-3-Hydroxybutanoyl-[acyl-carrier protein] + NADP+ <=> Acetoacetyl-[acp] + NADPH + H+ (R04533, EC 1.1.1.100). Catalysed by 3-oxoacyl-[acyl-carrier protein] reductase: GT347_07100, GT347_08290, fabG (GT347_08575), GT347_08785, GT347_12370, GT347_17025, GT347_19855, GT347_22015, GT347_26815, GT347_26980.
(3) (3R)-3-Hydroxybutanoyl-[acyl-carrier protein] <=> But-2-enoyl-[acyl-carrier protein]. (3R)-3-Hydroxybutanoyl-[acyl-carrier protein] <=> But-2-enoyl-[acyl-carrier protein] + H2O (R04428, EC 4.2.1.59). Catalysed by 3-hydroxyacyl-[acyl-carrier-protein] dehydratase: fabZ (GT347_02605).
(4) But-2-enoyl-[acyl-carrier protein] <=> Butyryl-[acp]. Butyryl-[acp] + NAD+ <=> But-2-enoyl-[acyl-carrier protein] + NADH + H+ (R04429, EC 1.3.1.9). Catalysed by enoyl-[acyl-carrier protein] reductase I: fabI (GT347_01725). Alternatively: Butyryl-[acp] + NADP+ <=> But-2-enoyl-[acyl-carrier protein] + NADPH + H+ (R04430, EC 1.3.1.10). Catalysed by enoyl-[acyl-carrier protein] reductase I: fabI.
(5) Butyryl-[acp] + Malonyl-[acyl-carrier protein] => 3-Oxohexanoyl-[acp]. Butyryl-[acp] + Malonyl-[acyl-carrier protein] <=> 3-Oxohexanoyl-[acp] + CO2 + Acyl-carrier protein (R04952, EC 2.3.1.179). Catalysed by 3-oxoacyl-[acyl-carrier-protein] synthase II: fabF.
(6) 3-Oxohexanoyl-[acp] <=> (3R)-3-Hydroxyhexanoyl-[acyl-carrier protein]. (3R)-3-Hydroxyhexanoyl-[acyl-carrier protein] + NADP+ <=> 3-Oxohexanoyl-[acp] + NADPH + H+ (R04953, EC 1.1.1.100). Catalysed by 3-oxoacyl-[acyl-carrier protein] reductase: GT347_07100, GT347_08290, fabG, GT347_08785, GT347_12370, GT347_17025, GT347_19855, GT347_22015, GT347_26815, GT347_26980.
(7) (3R)-3-Hydroxyhexanoyl-[acyl-carrier protein] <=> trans-Hex-2-enoyl-[acp]. (3R)-3-Hydroxyhexanoyl-[acyl-carrier protein] <=> trans-Hex-2-enoyl-[acp] + H2O (R04954, EC 4.2.1.59). Catalysed by 3-hydroxyacyl-[acyl-carrier-protein] dehydratase: fabZ.
(8) trans-Hex-2-enoyl-[acp] <=> Hexanoyl-[acp]. Hexanoyl-[acp] + NAD+ <=> trans-Hex-2-enoyl-[acp] + NADH + H+ (R04955, EC 1.3.1.9). Catalysed by enoyl-[acyl-carrier protein] reductase I: fabI. Alternatively: Hexanoyl-[acp] + NADP+ <=> trans-Hex-2-enoyl-[acp] + NADPH + H+ (R04956, EC 1.3.1.10). Catalysed by enoyl-[acyl-carrier protein] reductase I: fabI.
(9) Hexanoyl-[acp] + Malonyl-[acyl-carrier protein] => 3-Oxooctanoyl-[acp]. Hexanoyl-[acp] + Malonyl-[acyl-carrier protein] <=> 3-Oxooctanoyl-[acp] + CO2 + Acyl-carrier protein (R04957, EC 2.3.1.179). Catalysed by 3-oxoacyl-[acyl-carrier-protein] synthase II: fabF.
(10) 3-Oxooctanoyl-[acp] <=> (3R)-3-Hydroxyoctanoyl-[acyl-carrier protein]. (3R)-3-Hydroxyoctanoyl-[acyl-carrier protein] + NADP+ <=> 3-Oxooctanoyl-[acp] + NADPH + H+ (R04536, EC 1.1.1.100). Catalysed by 3-oxoacyl-[acyl-carrier protein] reductase: GT347_07100, GT347_08290, fabG, GT347_08785, GT347_12370, GT347_17025, GT347_19855, GT347_22015, GT347_26815, GT347_26980.
(11) (3R)-3-Hydroxyoctanoyl-[acyl-carrier protein] <=> trans-Oct-2-enoyl-[acp]. (3R)-3-Hydroxyoctanoyl-[acyl-carrier protein] <=> trans-Oct-2-enoyl-[acp] + H2O (R04537, EC 4.2.1.59). Catalysed by 3-hydroxyacyl-[acyl-carrier-protein] dehydratase: fabZ.
(12) trans-Oct-2-enoyl-[acp] <=> Octanoyl-[acp]. Octanoyl-[acp] + NAD+ <=> trans-Oct-2-enoyl-[acp] + NADH + H+ (R04958, EC 1.3.1.9). Catalysed by enoyl-[acyl-carrier protein] reductase I: fabI. Alternatively: Octanoyl-[acp] + NADP+ <=> trans-Oct-2-enoyl-[acp] + NADPH + H+ (R04959, EC 1.3.1.10). Catalysed by enoyl-[acyl-carrier protein] reductase I: fabI.
(13) Octanoyl-[acp] + Malonyl-[acyl-carrier protein] => 3-Oxodecanoyl-[acp]. Octanoyl-[acp] + Malonyl-[acyl-carrier protein] <=> 3-Oxodecanoyl-[acp] + CO2 + Acyl-carrier protein (R04960, EC 2.3.1.179). Catalysed by 3-oxoacyl-[acyl-carrier-protein] synthase II: fabF.
(14) 3-Oxodecanoyl-[acp] <=> (3R)-3-Hydroxydecanoyl-[acyl-carrier protein]. (3R)-3-Hydroxydecanoyl-[acyl-carrier protein] + NADP+ <=> 3-Oxodecanoyl-[acp] + NADPH (R04534, EC 1.1.1.100). Catalysed by 3-oxoacyl-[acyl-carrier protein] reductase: GT347_07100, GT347_08290, fabG, GT347_08785, GT347_12370, GT347_17025, GT347_19855, GT347_22015, GT347_26815, GT347_26980.
(15) (3R)-3-Hydroxydecanoyl-[acyl-carrier protein] <=> trans-Dec-2-enoyl-[acp]. (3R)-3-Hydroxydecanoyl-[acyl-carrier protein] <=> trans-Dec-2-enoyl-[acp] + H2O (R04535, EC 4.2.1.59). Catalysed by 3-hydroxyacyl-[acyl-carrier-protein] dehydratase: fabZ.
(16) trans-Dec-2-enoyl-[acp] <=> Decanoyl-[acp]. Decanoyl-[acp] + NAD+ <=> trans-Dec-2-enoyl-[acp] + NADH + H+ (R04961, EC 1.3.1.9). Catalysed by enoyl-[acyl-carrier protein] reductase I: fabI. Alternatively: Decanoyl-[acp] + NADP+ <=> trans-Dec-2-enoyl-[acp] + NADPH + H+ (R04962, EC 1.3.1.10). Catalysed by enoyl-[acyl-carrier protein] reductase I: fabI.
(17) Decanoyl-[acp] + Malonyl-[acyl-carrier protein] => 3-Oxododecanoyl-[acp]. Decanoyl-[acp] + Malonyl-[acyl-carrier protein] <=> 3-Oxododecanoyl-[acp] + CO2 + Acyl-carrier protein (R04963, EC 2.3.1.179). Catalysed by 3-oxoacyl-[acyl-carrier-protein] synthase II: fabF.
(18) 3-Oxododecanoyl-[acp] <=> (3R)-3-Hydroxydodecanoyl-[acyl-carrier protein]. (3R)-3-Hydroxydodecanoyl-[acyl-carrier protein] + NADP+ <=> 3-Oxododecanoyl-[acp] + NADPH + H+ (R04964, EC 1.1.1.100). Catalysed by 3-oxoacyl-[acyl-carrier protein] reductase: GT347_07100, GT347_08290, fabG, GT347_08785, GT347_12370, GT347_17025, GT347_19855, GT347_22015, GT347_26815, GT347_26980.
(19) (3R)-3-Hydroxydodecanoyl-[acyl-carrier protein] <=> trans-Dodec-2-enoyl-[acp]. (3R)-3-Hydroxydodecanoyl-[acyl-carrier protein] <=> trans-Dodec-2-enoyl-[acp] + H2O (R04965, EC 4.2.1.59). Catalysed by 3-hydroxyacyl-[acyl-carrier-protein] dehydratase: fabZ.
(20) trans-Dodec-2-enoyl-[acp] <=> Dodecanoyl-[acyl-carrier protein]. Dodecanoyl-[acyl-carrier protein] + NAD+ <=> trans-Dodec-2-enoyl-[acp] + NADH + H+ (R04724, EC 1.3.1.9). Catalysed by enoyl-[acyl-carrier protein] reductase I: fabI. Alternatively: Dodecanoyl-[acyl-carrier protein] + NADP+ <=> trans-Dodec-2-enoyl-[acp] + NADPH + H+ (R04725, EC 1.3.1.10). Catalysed by enoyl-[acyl-carrier protein] reductase I: fabI.
(21) Dodecanoyl-[acyl-carrier protein] + Malonyl-[acyl-carrier protein] => 3-Oxotetradecanoyl-[acp]. Dodecanoyl-[acyl-carrier protein] + Malonyl-[acyl-carrier protein] <=> 3-Oxotetradecanoyl-[acp] + CO2 + Acyl-carrier protein (R04726, EC 2.3.1.179). Catalysed by 3-oxoacyl-[acyl-carrier-protein] synthase II: fabF.
(22) 3-Oxotetradecanoyl-[acp] <=> (3R)-3-Hydroxytetradecanoyl-[acyl-carrier protein]. (3R)-3-Hydroxytetradecanoyl-[acyl-carrier protein] + NADP+ <=> 3-Oxotetradecanoyl-[acp] + NADPH + H+ (R04566, EC 1.1.1.100). Catalysed by 3-oxoacyl-[acyl-carrier protein] reductase: GT347_07100, GT347_08290, fabG, GT347_08785, GT347_12370, GT347_17025, GT347_19855, GT347_22015, GT347_26815, GT347_26980.
(23) (3R)-3-Hydroxytetradecanoyl-[acyl-carrier protein] <=> trans-Tetradec-2-enoyl-[acp]. (3R)-3-Hydroxytetradecanoyl-[acyl-carrier protein] <=> trans-Tetradec-2-enoyl-[acp] + H2O (R04568, EC 4.2.1.59). Catalysed by 3-hydroxyacyl-[acyl-carrier-protein] dehydratase: fabZ.
(24) trans-Tetradec-2-enoyl-[acp] <=> Tetradecanoyl-[acp]. Tetradecanoyl-[acp] + NAD+ <=> trans-Tetradec-2-enoyl-[acp] + NADH + H+ (R04966, EC 1.3.1.9). Catalysed by enoyl-[acyl-carrier protein] reductase I: fabI. Alternatively: Tetradecanoyl-[acp] + NADP+ <=> trans-Tetradec-2-enoyl-[acp] + NADPH + H+ (R04967, EC 1.3.1.10). Catalysed by enoyl-[acyl-carrier protein] reductase I: fabI.
(25) Tetradecanoyl-[acp] + Malonyl-[acyl-carrier protein] => 3-Oxohexadecanoyl-[acp]. Tetradecanoyl-[acp] + Malonyl-[acyl-carrier protein] <=> 3-Oxohexadecanoyl-[acp] + CO2 + Acyl-carrier protein (R04968, EC 2.3.1.179). Catalysed by 3-oxoacyl-[acyl-carrier-protein] synthase II: fabF.
(26) 3-Oxohexadecanoyl-[acp] <=> (3R)-3-Hydroxypalmitoyl-[acyl-carrier protein]. (3R)-3-Hydroxypalmitoyl-[acyl-carrier protein] + NADP+ <=> 3-Oxohexadecanoyl-[acp] + NADPH + H+ (R04543, EC 1.1.1.100). Catalysed by 3-oxoacyl-[acyl-carrier protein] reductase: GT347_07100, GT347_08290, fabG, GT347_08785, GT347_12370, GT347_17025, GT347_19855, GT347_22015, GT347_26815, GT347_26980.
(27) (3R)-3-Hydroxypalmitoyl-[acyl-carrier protein] <=> trans-Hexadec-2-enoyl-[acp]. (3R)-3-Hydroxypalmitoyl-[acyl-carrier protein] <=> trans-Hexadec-2-enoyl-[acp] + H2O (R04544, EC 4.2.1.59). Catalysed by 3-hydroxyacyl-[acyl-carrier-protein] dehydratase: fabZ.
(28) trans-Hexadec-2-enoyl-[acp] <=> Hexadecanoyl-[acp]. Hexadecanoyl-[acp] + NAD+ <=> trans-Hexadec-2-enoyl-[acp] + NADH + H+ (R04969, EC 1.3.1.9). Catalysed by enoyl-[acyl-carrier protein] reductase I: fabI. Alternatively: Hexadecanoyl-[acp] + NADP+ <=> trans-Hexadec-2-enoyl-[acp] + NADPH + H+ (R04970, EC 1.3.1.10). Catalysed by enoyl-[acyl-carrier protein] reductase I: fabI.

Reaction sequence 2 (genes listed for only part of it):
(1) Acetyl-CoA <=> Malonyl-CoA. ATP + Acetyl-CoA + HCO3- <=> ADP + Orthophosphate + Malonyl-CoA (R00742, EC 6.4.1.2). Catalysed by acetyl-CoA carboxylase, biotin carboxylase subunit: accC (GT347_18610); acetyl-CoA carboxylase carboxyl transferase subunit alpha: GT347_01380; acetyl-CoA carboxylase carboxyl transferase subunit beta: GT347_23685; acetyl-CoA carboxylase biotin carboxyl carrier protein: GT347_18605; acetyl-CoA/propionyl-CoA/long-chain acyl-CoA carboxylase, biotin carboxylase, biotin carboxyl carrier protein: GT347_17610.
(2) Malonyl-CoA => Malonyl-[acyl-carrier protein]. Malonyl-CoA + Acyl-carrier protein <=> CoA + Malonyl-[acyl-carrier protein] (R01626, EC 2.3.1.39). Catalysed by [acyl-carrier-protein] S-malonyltransferase: fabD (GT347_08580).
(3) From the substrate of step 1: Acetyl-CoA => Acetyl-[acyl-carrier protein]. Reaction R01624. No gene is listed for this step.
(4) Acetyl-[acyl-carrier protein] + Malonyl-[acyl-carrier protein] => Acetoacetyl-[acp]. Reaction R04355 (fabF), as in step 1 of reaction sequence 1.
Alternative to steps 3-4: Acetyl-CoA + Malonyl-[acyl-carrier protein] => Acetoacetyl-[acp]. Acetyl-CoA + Malonyl-[acyl-carrier protein] <=> Acetoacetyl-[acp] + CoA + CO2 (R10707, EC 2.3.1.180). Catalysed by 3-oxoacyl-[acyl-carrier-protein] synthase III: GT347_08080, fabH (GT347_08585).

Further reactions:
Hexadecanoic acid => Palmitoyl-CoA. ATP + Hexadecanoic acid + CoA <=> AMP + Palmitoyl-CoA + Diphosphate (R01280, EC 6.2.1.3). Catalysed by long-chain-fatty-acid---CoA ligase: GT347_12295, GT347_13415.
Acyl-[acyl-carrier protein] + Malonyl-[acyl-carrier protein] => 3-Oxoacyl-[acyl-carrier protein]. Acyl-[acyl-carrier protein] + Malonyl-[acyl-carrier protein] <=> 3-Oxoacyl-[acyl-carrier protein] + CO2 + Acyl-carrier protein (R02768, EC 2.3.1.179). Catalysed by 3-oxoacyl-[acyl-carrier-protein] synthase II: fabF.
3-Oxoacyl-[acyl-carrier protein] <=> (3R)-3-Hydroxyacyl-[acyl-carrier protein]. (3R)-3-Hydroxyacyl-[acyl-carrier protein] + NADP+ <=> 3-Oxoacyl-[acyl-carrier protein] + NADPH + H+ (R02767, EC 1.1.1.100). Catalysed by 3-oxoacyl-[acyl-carrier protein] reductase: GT347_07100, GT347_08290, fabG, GT347_08785, GT347_12370, GT347_17025, GT347_19855, GT347_22015, GT347_26815, GT347_26980.
(3R)-3-Hydroxyacyl-[acyl-carrier protein] <=> trans-2,3-Dehydroacyl-[acyl-carrier protein]. (3R)-3-Hydroxyacyl-[acyl-carrier protein] <=> trans-2,3-Dehydroacyl-[acyl-carrier protein] + H2O (R10208, EC 4.2.1.59). Catalysed by 3-hydroxyacyl-[acyl-carrier-protein] dehydratase: fabZ.
trans-2,3-Dehydroacyl-[acyl-carrier protein] <=> Acyl-[acyl-carrier protein]. Acyl-[acyl-carrier protein] + NAD+ <=> trans-2,3-Dehydroacyl-[acyl-carrier protein] + NADH + H+ (R01403, EC 1.3.1.9). Catalysed by enoyl-[acyl-carrier protein] reductase I: fabI.
trans-2,3-Dehydroacyl-[acyl-carrier protein] <=> Acyl-[acyl-carrier protein]. Acyl-[acyl-carrier protein] + NADP+ <=> trans-2,3-Dehydroacyl-[acyl-carrier protein] + NADPH + H+ (R01404, EC 1.3.1.10). Catalysed by enoyl-[acyl-carrier protein] reductase I: fabI.
Hexadecanoyl-[acp] + Malonyl-[acyl-carrier protein] => 3-Oxostearoyl-[acp]. Hexadecanoyl-[acp] + Malonyl-[acyl-carrier protein] <=> 3-Oxostearoyl-[acp] + Acyl-carrier protein + CO2 (R07762, EC 2.3.1.179). Catalysed by 3-oxoacyl-[acyl-carrier-protein] synthase II: fabF.
3-Oxostearoyl-[acp] <=> (3R)-3-Hydroxyoctadecanoyl-[acyl-carrier protein]. 3-Oxostearoyl-[acp] + NADPH + H+ <=> (3R)-3-Hydroxyoctadecanoyl-[acyl-carrier protein] + NADP+ (R07763, EC 1.1.1.100). Catalysed by 3-oxoacyl-[acyl-carrier protein] reductase: GT347_07100, GT347_08290, fabG, GT347_08785, GT347_12370, GT347_17025, GT347_19855, GT347_22015, GT347_26815, GT347_26980.
(3R)-3-Hydroxyoctadecanoyl-[acyl-carrier protein] <=> (2E)-Octadecenoyl-[acp]. (3R)-3-Hydroxyoctadecanoyl-[acyl-carrier protein] <=> (2E)-Octadecenoyl-[acp] + H2O (R07764, EC 2.3.1.-, 4.2.1.-). Catalysed by 3-hydroxyacyl-[acyl-carrier-protein] dehydratase: fabZ.
(2E)-Octadecenoyl-[acp] <=> Octadecanoyl-[acyl-carrier protein]. (2E)-Octadecenoyl-[acp] + NADH + H+ <=> Octadecanoyl-[acyl-carrier protein] + NAD+ (R07765, EC 1.3.1.9). Catalysed by enoyl-[acyl-carrier protein] reductase I: fabI.
Long-chain fatty acid => Long-chain acyl-CoA. ATP + Long-chain fatty acid + CoA <=> AMP + Diphosphate + Long-chain acyl-CoA (R00390, EC 6.2.1.3). Catalysed by long-chain-fatty-acid---CoA ligase: GT347_12295, GT347_13415.

Other genes on the map:
acpP (GT347_08570): acyl carrier protein [K02078]

The pathway described above: Fatty acid biosynthesis - Xylophilus rhododendri
KEGG pathway xyk00061
Class: Metabolism > Lipid metabolism

Modules complete in this genome:
beta-Oxidation, acyl-CoA synthesis (M00086)
Fatty acid biosynthesis, initiation (M00082)
Fatty acid biosynthesis, elongation (M00083)
